Cofactor and Prosthetic Group Biosynthesis in Methanosarcina acetivorans C2A
Subsystem of KBase model GCF_000007345.1, a genome-scale metabolic model of Methanosarcina acetivorans C2A. It holds 3 reactions and 4 genes.
The model file names no subsystems; reactions are grouped by the subsystem or pathway that their identifiers have in BiGG, VMH, KEGG or MetaCyc, so a group may be only a fragment of its pathway.

- ATP + L-Tyrosine + L-Cysteine + 1-deoxy-D-xylulose5-phosphate → H2O + CO2 + PPi + AMP + L-Alanine + 2 H+ + 4-Methyl-5--2-phosphoethyl-thiazole + 4-Hydroxy-benzylalcohol in the cytosol. thiazole phosphate synthesis, encoded by nifS and MA_RS04215 and MA_RS01265 and nifS.
- S-Adenosyl-L-methionine + 2 H+ + Cobalt-precorrin 2 ⇌ S-Adenosyl-homocysteine + Cobalt-precorrin 3 in the cytosol. Cobalt-precorrin-2 C(20)-methyltransferase (EC 2.1.1.151), encoded by MA_RS22255.
- 3 Fumarate + ProtoporphyrinogenIX → 3 Succinate + Protoporphyrin in the cytosol. protoporphyrinogen oxidase (anaerobic) (EC 1.3.3.4), no gene assigned.

Genes: nifS, MA_RS04215, MA_RS01265, MA_RS22255